Organism: Kineosporiaceae bacterium SCSIO 59966, genome GCA_020881835.1 (Actinomycetota); 1 of 7 orthologous groups of one pathway present.

- DotG, Type IVB secretion/DNA transfer system protein DotG/IcmE, contains pentapeptide repeats (COG1357): HJG43_06050 (UER54173.1, 439 aa), HJG43_12255 (UER55186.1, 122 aa)
Not found in this genome: DotC (COG6034), DotD (COG6035), DotE (COG6036), DotF (COG6037), DotH (COG6038), DotN (COG6039)

Pathway or system: Type IVB secretion/DNA transfer system.
